# Protein modification > phosphorylation > TKL protein kinase superfamily > protein kinase (Extensin)

Organism: Tripterygium wilfordii
Source: MapMan bin assignment (PLAZA 5.0)

Genes assigned to this bin (5):
TWI23G0057, TWI34G0315, TWI56G0824, TWI63G0106, TWI75G1728

Identifier: 18.4.1.18
Parent bin: Protein modification > phosphorylation > TKL protein kinase superfamily
